AKT phosphorylates targets in the nucleus

Organism: Schizosaccharomyces pombe
Source: Reactome R-SPO-198693; GO: phosphatidylinositol 3-kinase/protein kinase B signal transduction (GO:0043491)

Inferred computationally, by protein orthology, from the curated human pathway; names of forms and residue numbers follow that pathway's proteins.

Parent pathway: PI3K/AKT Signaling

Steps:

Step 1: AKT can phosphorylate RSK
Reaction: 2 ATP + RPS6KB2 (psk1) => 2 ADP + p-S15,S356-RPS6KB2 (psk1)
Takes place in: nucleoplasm
Enzyme or catalyst: Active AKT, protein serine/threonine kinase activity (EC 2.7.11.-)
Where:
  p-S15,S356-RPS6KB2 (psk1): with O-phospho-L-serine at 15, O-phospho-L-serine at 356
  Active AKT = any of Homologues of p-T308,S473-AKT1, p-T309,S474-AKT2 (sck1), Homologues of p-T305,S472-AKT3
  Homologues of p-T308,S473-AKT1 = any of p-T308,S473-AKT1 (sck1), p-T308,S473-AKT1 (sck2)
  p-T308,S473-AKT1 (sck1): with O-phospho-L-threonine at 308, O-phospho-L-serine at 473
  p-T308,S473-AKT1 (sck2): with O-phospho-L-threonine at 308, O-phospho-L-serine at 473
  p-T309,S474-AKT2 (sck1): with O-phospho-L-threonine at 309, O-phospho-L-serine at 474
  Homologues of p-T305,S472-AKT3 = any of p-T305,S472-AKT3 (sck1), p-T305,S472-AKT3 (sck2)
  p-T305,S472-AKT3 (sck1): with O-phospho-L-threonine at 305, O-phospho-L-serine at 472
  p-T305,S472-AKT3 (sck2): with O-phospho-L-threonine at 305, O-phospho-L-serine at 472
References, PMID: 10490848

Participating genes (3): psk1, sck1, sck2